Phytohormone action > abscisic acid > perception and signalling > perception modulator (SOAR)
Lonicera japonica, MapMan bin assignment (PLAZA 5.0)

Identifier: 11.1.2.7
Parent bin: Phytohormone action > abscisic acid > perception and signalling

Genes assigned to this bin (1):
- Lj8C611T2
